AGORA2 Clostridium clariflavum DSM 19732: Pentose phosphate pathway
Organism: Clostridium clariflavum DSM 19732
14 reactions and 20 genes.

reaction | equation | compartment | EC | gene rule | PMID
Deoxyribokinase | ATP + 2-deoxy-D-ribose → 2-deoxy-D-ribose 5-phosphate(2-) + ADP + H+ | cytosol | 2.7.1.15 | g.27460.CDS.379 or g.27460.CDS.2478 | -
2-Deoxy-D-ribose-5-phosphate acetaldehyde-lyase | 2-deoxy-D-ribose 5-phosphate(2-) ⇌ Acetaldehyde + Glyceraldehyde 3-phosphate | cytosol | 4.1.2.4 | g.27460.CDS.13 | -
Transketolase | alpha-D-Ribose 5-phosphate + D-xylulose 5-phosphate(2-) ⇌ Glyceraldehyde 3-phosphate + Sedoheptulose 7-phosphate | cytosol | 2.2.1.1 | 720554.3.1067_44.peg or 720554.3.1068_43.peg or 720554.3.1325_43.peg or 720554.3.1326_44.peg or 720554.3.422_44.peg or 720554.3.423_43.peg | -
Transketolase | D-Erythrose 4-phosphate + D-xylulose 5-phosphate(2-) ⇌ D-Fructose 6-phosphate + Glyceraldehyde 3-phosphate | cytosol | 2.2.1.1 | 720554.3.1067_44.peg or 720554.3.1068_43.peg or 720554.3.1325_43.peg or 720554.3.1326_44.peg or 720554.3.422_44.peg or 720554.3.423_43.peg | -
ATPSedoheptulose 7-phosphate 1-phosphotransferase | ATP + Sedoheptulose 7-phosphate → ADP + H+ + Sedoheptulose 1,7-bisphosphate | cytosol | 2.7.1.11 | g.27460.CDS.2519 or g.27460.CDS.3971 or g.27460.CDS.1490 | -
Sedoheptulose 1,7-bisphosphate D-glyceraldehyde-3-phosphate-lyase | Sedoheptulose 1,7-bisphosphate ⇌ Dihydroxyacetone phosphate + D-Erythrose 4-phosphate | cytosol | 4.1.2.13 | g.27460.CDS.3846 | -
2-Deoxy-D-Ribose 1-Phosphate 1, 5-Phosphomutase Ec:5.4.2.7 | 2-Deoxy-D-ribose 1-phosphate ⇌ 2-deoxy-D-ribose 5-phosphate(2-) | cytosol | 5.4.2.7 | g.27460.CDS.1004 | -
Phosphopentomutase | alpha-D-Ribose 1-phosphate ⇌ alpha-D-Ribose 5-phosphate | cytosol | 5.4.2.-, 5.4.2.2, 5.4.2.7 | g.27460.CDS.1004 | -
Phosphoribosylpyrophosphate Synthetase | ATP + alpha-D-Ribose 5-phosphate ⇌ AMP + H+ + 5-Phospho-alpha-D-ribose 1-diphosphate | cytosol | 2.7.6.1 | g.27460.CDS.30 | -
Ribose-5-Phosphate Isomerase | alpha-D-Ribose 5-phosphate ⇌ D-ribulose 5-phosphate(2-) | cytosol | 5.3.1.6 | 720554.3.301_40.peg | -
Ribulose 5-Phosphate 3-Epimerase | D-ribulose 5-phosphate(2-) ⇌ D-xylulose 5-phosphate(2-) | cytosol | 5.1.3.1 | g.27460.CDS.2417 or g.27460.CDS.2209 | -
Ribokinase | ATP + D-ribose → ADP + H+ + alpha-D-Ribose 5-phosphate | cytosol | 2.7.1.15 | g.27460.CDS.2478 or g.27460.CDS.379 | -
D-Ribulokinase | ATP + D-ribulose → ADP + H+ + D-ribulose 5-phosphate(2-) | cytosol | 2.7.1.47 | g.27460.CDS.2545 or g.27460.CDS.3546 | -
L-ribulokinase (L-ribulose) | ATP + L-Ribulose → ADP + H+ + L-Ribulose 5-phosphate | cytosol | 2.7.1.16 | g.27460.CDS.2545 | -

Genes: g.27460.CDS.379, g.27460.CDS.2478, g.27460.CDS.13, g.27460.CDS.3846, g.27460.CDS.2519, g.27460.CDS.3971, g.27460.CDS.1490, g.27460.CDS.1004, g.27460.CDS.30, g.27460.CDS.2545, g.27460.CDS.3546, g.27460.CDS.2417, g.27460.CDS.2209, 720554.3.301_40.peg, 720554.3.1067_44.peg, 720554.3.1068_43.peg, 720554.3.1325_43.peg, 720554.3.1326_44.peg, 720554.3.422_44.peg, 720554.3.423_43.peg